# External stimuli response > pathogen > effector-triggered immunity (ETI) network > co-regulatory protein (RAR1)

Organism: Oryza alta
Source: MapMan bin assignment (PLAZA 5.0)

Genes assigned to this bin (2):
- GWHGAZTO070478
- GWHGAZTO018871

Identifier: 26.9.2.5
Parent bin: External stimuli response > pathogen > effector-triggered immunity (ETI) network
